# Predicted complex HIGD1A-SLC1A3
Organism: Homo sapiens
Complex Portal accession: CPX-23187

Components:
- SLC1A3 (Excitatory amino acid transporter 1, UniProt P43003)
- HIGD1A (HIG1 domain family member 1A, mitochondrial, UniProt Q9Y241)

hu.MAP: huMAP3_08411.1
Evidence: machine learning method evidence used in automatic assertion (ECO:0008004)